Aminobenzoate degradation - Pseudohongiella spirulinae
KEGG pathway pspi00627
Organism: Pseudohongiella spirulinae (Prokaryotes > Bacteria > other Gammaproteobacteria > Pseudohongiella)
Derived from the reference map by orthology, which does not show that the pathway is active here.
Class: Metabolism > Xenobiotics biodegradation and metabolism

Reactions
* Hydroxylaminobenzene => 2-Aminophenol. 2-Aminophenol <=> Hydroxylaminobenzene (R05383, EC 5.4.4.1). Catalysed by (hydroxyamino)benzene mutase: PS2015_176.
* Phenol => 4-Hydroxybenzoate. 4-Hydroxybenzoate <=> Phenol + CO2 (R01238, EC 4.1.1.61). Catalysed by flavin prenyltransferase: PS2015_537.
* Thiobenzamide => Thiobenzamide S-oxide. Thiobenzamide + Oxygen + NADPH + H+ <=> Thiobenzamide S-oxide + NADP+ + H2O (R07836, EC 1.14.13.-). Catalysed by monooxygenase: PS2015_315.
* Thiobenzamide S-oxide => Thiobenzamide S,S-dioxide. Thiobenzamide S-oxide + NADPH + H+ + Oxygen <=> Thiobenzamide S,S-dioxide + NADP+ + H2O (R07837, EC 1.14.13.-). Catalysed by monooxygenase: PS2015_315.
* Benzamide => Benzoate. Benzamide + H2O <=> Benzoate + Ammonia (R05590, EC 3.5.1.4). Catalysed by amidase: PS2015_1068, PS2015_1355, PS2015_2531, PS2015_2592.
